L-tryptophan biosynthesis in Halobaculum gomorrense

Class: Amino-acid biosynthesis. Proteins placed by automatic annotation (unreviewed entries).

Sub-pathway: L-tryptophan from chorismate
Step 1 of 5: anthranilate synthase (EC 4.1.3.27). Genes: trpE (SAMN05443636_1002, A0A1M5MG50), SAMN05443636_1538 (A0A1M5PBI0), SAMN05443636_1978 (A0A1M5QNW5)
  chorismate + L-glutamine = anthranilate + pyruvate + L-glutamate + H(+) [RHEA:21732]
Step 2 of 5: anthranilate phosphoribosyltransferase (EC 2.4.2.18). Genes: trpD (SAMN05443636_1004, A0A1M5MG07)
  N-(5-phospho-beta-D-ribosyl)anthranilate + diphosphate = 5-phospho-alpha-D-ribose 1-diphosphate + anthranilate [RHEA:11768]
Step 3 of 5: phosphoribosylanthranilate isomerase (EC 5.3.1.24). Genes: trpF (SAMN05443636_1003, A0A1M5MFS3)
  N-(5-phospho-beta-D-ribosyl)anthranilate = 1-(2-carboxyphenylamino)-1-deoxy-D-ribulose 5-phosphate [RHEA:21540]
Step 4 of 5: indole-3-glycerol-phosphate synthase (EC 4.1.1.48). Genes: trpC (SAMN05443636_0627, A0A1M5KSI2)
  1-(2-carboxyphenylamino)-1-deoxy-D-ribulose 5-phosphate + H(+) = (1S,2R)-1-C-(indol-3-yl)glycerol 3-phosphate + CO2 + H2O [RHEA:23476]
Step 5 of 5: tryptophan synthase (EC 4.2.1.20). Genes: trpB (SAMN05443636_0626, A0A1M5KS65), trpA (SAMN05443636_0625, A0A1M5KSL1)
  (1S,2R)-1-C-(indol-3-yl)glycerol 3-phosphate + L-serine = D-glyceraldehyde 3-phosphate + L-tryptophan + H2O [RHEA:10532]

Not placed at a step:
Member: isochorismate synthase (EC 5.4.4.2). Genes: SAMN05443636_2949 (A0A1M5UAQ9)
  chorismate = isochorismate [RHEA:18985]
